N-acetylmuramate degradation in Enterococcus sulfureus ATCC 49903

Class: Amino-sugar metabolism. Proteins placed by automatic annotation (unreviewed entries).

Member: N-acetylmuramic acid 6-phosphate etherase (EC 4.2.1.126). Genes: murQ (I573_02206, S0L2Y0)
  N-acetyl-D-muramate 6-phosphate + H2O = N-acetyl-D-glucosamine 6-phosphate + (R)-lactate [RHEA:26410]
